A KEGG organism pathway
Organism: Limosilactobacillus portuensis (Prokaryotes > Bacteria > Bacilli > Limosilactobacillus)
The steps and any description are KEGG's general ones. This genome's genes are matched to them by orthology.

Reaction sequence 1:
Step 1: Acetyl-CoA <=> Acetyl phosphate. Acetyl-CoA + Orthophosphate <=> CoA + Acetyl phosphate (R00230, EC 2.3.1.8). Catalysed by phosphate acetyltransferase: pta (PRK60_06950).
Step 2: Acetyl phosphate <=> Acetate. ATP + Acetate <=> ADP + Acetyl phosphate (R00315, EC 2.7.2.1). Catalysed by acetate kinase: PRK60_05920.

Further reactions:
  Acetyl-CoA => Malonyl-CoA. ATP + Acetyl-CoA + HCO3- <=> ADP + Orthophosphate + Malonyl-CoA (R00742, EC 6.4.1.2). Catalysed by acetyl-CoA carboxylase, biotin carboxylase subunit: accC (PRK60_10005); acetyl-CoA carboxylase carboxyl transferase subunit alpha: accA (PRK60_10015); acetyl-CoA carboxylase carboxyl transferase subunit beta: accD (PRK60_10010); acetyl-CoA carboxylase biotin carboxyl carrier protein: accB (PRK60_09995).
  Fumarate <=> (S)-Malate. (S)-Malate <=> Fumarate + H2O (R01082, EC 4.2.1.2). Catalysed by fumarate hydratase, class II: PRK60_01145.
  Acetoacetyl-CoA => Acetyl-CoA. 2 Acetyl-CoA <=> CoA + Acetoacetyl-CoA (R00238, EC 2.3.1.9). Catalysed by acetyl-CoA C-acetyltransferase: PRK60_09060.
  Formate + Tetrahydrofolate => 10-Formyltetrahydrofolate. Tetrahydrofolate + Formate + ATP <=> ADP + Orthophosphate + 10-Formyltetrahydrofolate (R00943, EC 6.3.4.3). Catalysed by formate--tetrahydrofolate ligase: PRK60_07825.
  10-Formyltetrahydrofolate => 5,10-Methenyltetrahydrofolate. 5,10-Methenyltetrahydrofolate + H2O <=> 10-Formyltetrahydrofolate + H+ (R01655, EC 3.5.4.9). Catalysed by methylenetetrahydrofolate dehydrogenase (NADP+) / methenyltetrahydrofolate cyclohydrolase: folD (PRK60_03425).
  5,10-Methenyltetrahydrofolate => 5,10-Methylenetetrahydrofolate. 5,10-Methylenetetrahydrofolate + NADP+ <=> 5,10-Methenyltetrahydrofolate + NADPH (R01220, EC 1.5.1.5). Catalysed by methylenetetrahydrofolate dehydrogenase (NADP+) / methenyltetrahydrofolate cyclohydrolase: folD.
  5,10-Methylenetetrahydrofolate => 5-Methyltetrahydrofolate. 5-Methyltetrahydrofolate + NAD+ <=> 5,10-Methylenetetrahydrofolate + NADH + H+ (R07168, EC 1.5.1.54). Catalysed by methylenetetrahydrofolate reductase (NADH): metF (PRK60_00570).

The pathway described above: Carbon fixation pathways in prokaryotes - Limosilactobacillus portuensis
KEGG pathway lpor00720
Class: Metabolism > Energy metabolism

Modules complete in this genome:
  Phosphate acetyltransferase-acetate kinase pathway, acetyl-CoA => acetate (M00579)
